ternatin C3 biosynthesis

Organism: Setaria italica
Source: SetariaCyc table of 20230103 (computationally predicted pathway/genome database)

Reaction steps:
1. ternatin C5 + 1-O-coumaroyl-β-D-glucose => ternatin C3 + D-glucopyranose (EC 2.3.1.-; RXN-14496)
   enzyme: delphinidin 3-(6\"-malonyl)glucoside-3',5'-diglucoside 6\"'-p-coumaroyltransferase, encoded by Seita.7G113900

Genes (1): Seita.7G113900

Identifier: PWY-7280
Pathway class: Anthocyanin Biosynthesis
Linked pathways: ternatin C5 -> ternatin C5 biosynthesis
Expected taxonomic range: Magnoliopsida
Expected taxonomic range: Magnoliopsida
References: PMID 12482461, 14568080, 8991946, 9834153, 20054474

Summary (from the reference record of this pathway):
Ternatins are a group of 15 polyacetylated delphinidin glucosides that confer blue color to the petals of butterfly pea (Clitoria ternatea). The general structure of ternatins consists of malonylated delphinidin 3,3',5'-triglucosides having 3',5'-side chains with alternating D-glucose and p-coumaric acid units of varying lengths [PMID 8991946] [PMID 12482461]. Ternatins are categorized into three major groups, the A, B and D series that are characterized by either two D-glucose attached to the 3' and 5' position of the B-ring (A-series), a D-glucose and an acylated (p-coumaric acid) glucose chain (B-series) or two acylated glucose units (D-series) affixed to this position [PMID 9834153]. The variation of flower color depends on the chemical composition of the involved anthocyanins [PMID 20054474]. The blue flower color of butterfly-pea changes to other hues, such as mauve and white because of the lack of ternatins that contain acylated glucose units and an overall decreased content of anthocyanins [PMID 14568080]. The simplest ternatin is ternatin C5 (see ternatin C5 biosynthesis), which is the starting point for the formation of more complex ternatins, such as ternatin C3 (this pathway) and the most complex ternatin A1 and its intermediates. Ternatin C3 is an intermediate towards the formation of ternatin A1 which is formed through a series of acylation and glucosylation steps, however, the actual sequence and corresponding enzymes of this pathway remain to be characterized. The enzyme catalyzing the acylation of ternatin C5 to form ternatin C3 has been purified and cloned from petals of Clitoria ternatea and shown to belong to the class of serine carboxypeptide like acyltransferases utilizing 1-O-(4-coumaroyl)-β-D-glucose as acyl donor.
